Organism: Sulfurimonas autotrophica DSM 16294. Proteins placed by automatic annotation (unreviewed entries).

Member: anhydro-N-acetylmuramic acid kinase (EC 2.7.1.170). Genes: anmK (Saut_2021, E0URH8)
  1,6-anhydro-N-acetyl-beta-muramate + ATP + H2O = N-acetyl-D-muramate 6-phosphate + ADP + H(+) [RHEA:24952]

Pathway: 1,6-anhydro-N-acetylmuramate degradation (amino-sugar metabolism) in Sulfurimonas autotrophica DSM 16294.
